Exchange and demand reactions in Aspergillus niger
Subsystem of Ani_draft (panAsp-GEM), a genome-scale metabolic model of Aspergillus niger. It holds 385 reactions.

Boundary reactions, extracellular, leaves the system: Gallic acid; 3-cyanopyridine; 3-Hydroxybenzoate; Alpha-amylase (secreted to the medium); Acetaldehyde; Acetate; cis-Aconitate; Adenine; 2-Oxoglutarate; L-Alanine; AMP; Anthranilate; D-Arabitol; D-Arabinose; L-Arginine; L-Asparagine; L-Aspartate; Allantoin; ATP; Allantoate; Benzoic acid; beta-Alanine; Benzylamine; beta-D-Glucose; Benzonitrile; Biotin; Butylamine; Decanoate; Dodecanoate; Tetradecanoate; Tetradecenoate; Pentadecanoate; Hexadecanoate; Hexadecenoate; Hexadecadienoate; Heptadecanoate; Heptadecenoate; Octadecanoate; Octadecenoate; Octadecadienoate; Octadecatrienoate; Nonadecanoate; Nonadecenoate; Nonadecadienoate; Eicosanoate; Butanoate; Hexanoate; Octanoate; 3',5'-Cyclic AMP; Cellobiose; Choline sulfate; Citrate; L-Citrulline; Carbon dioxide; 4-Coumarate; L-Cysteine; D-Glucose; 3-Dehydroshikimate; (R)-Mandelate; Dimethylterephthalate; Dethiobiotin; D-Erythrose; Erythritol; Ethanol; L-Erythrulose; Ferulic acid; Formate; D-Fructose; Fumarate; 4-Aminobutanoate; D-Galactonate; Galactitol; D-Galacturonate; Glucoamylase (secreted to the medium); D-Galactose; D-Glucono-1,5-lactone; D-Gluconate; D-Glucuronate; Glycerol; L-Glutamine; L-Glutamate; Glycine; Glycerone, Dihydroxyacetone; Proton; Hydrogen peroxide; Sulfite; L-Histidine; Hypoxanthine; Isocitrate; L-Iditol; L-Isoleucine; Indole; L-Kynurenine; D-Lactate; Lactose; L-Arabitol; L-Arabinose; L-Leucine; L-Lactate; (S)-Mandelate; L-Xylulose; L-Lysine; (S)-Malate; D-Mannose; Melibiose; L-Methionine; Methanol; Maltose; D-Mannitol; Ammonia; Nicotinate; Nicotinamide; Oxaloacetate; L-Ornithine; Ochratoxin A; Oxalate; Protocatechuate; Pentylamine; Phenylacetate; Phenylacetaldehyde; L-Phenylalanine; Phenylpyruvate; L-Proline; Propionaldehyde; Propanoate; Pyruvate; Quinate; Quinolinate; Raffinose; Resorcinol; L-Rhamnose; D-Ribose; Ribitol; D-Ribulose; Salicylate; L-Serine; Shikimate; L-Sorbose; D-Sorbitol; Stachyose; Succinate; Sucrose; Tannic acid; Tartrate; L-Threonine; Terephthalate; alpha,alpha-Trehalose; L-Tryptophan; L-Tyrosine; Uracil.
Boundary reactions, extracellular, leaves the system: Urea; Uridine; L-Valine; Vanillate; Xanthine; Xylitol; D-Xylulose; D-Xylose; Ammonium; Nitrite; D-Glucosamine; myo-Inositol; acetamide; Cyanide; Phenylacetonitrile; (R)-Mandelonitrile; (S)-Mandelonitrile; Yanuthone D; Yanuthone E; Yanuthone X1; Yanuthone X2; Yanuthone M; Yanuthone L; Yanuthone K; Yanuthone J; m-Cresol; Toluquinol; 7-deacetoxyyanuthone A; Yanuthone F; Yanuthone G; 22-deacetylyanuthone A; Yanuthone H; Yanuthone I; Azanigerone A; Azanigerone E; Azanigerone F; FK17-P2a; 5-aminolevulinic acid; Coprogen B without iron bound; Taurine; Ethanesulfonic acid; Thiamine; 4-Hydroxybenzoic acid; Catechol; Orcinol; pyrogallol; Styrene; Sorbic acid; Rutin; trans-caffeic acid; Funalenone; Agmatine; 4-Guanidinobutanoate; Putrescine; Methylamine; n-hexylamine; hexanal; propylamine; 1,3-Diaminopropane; Cyanate; Dinitrogen trioxide; Pimelic acid; Phytic acid; galactaric acid; Uric acid; Triolein; Tricaprin; Malformin A1 (cyclo-D-Cys-D-Cys-L-Val-D-Leu-L-Ile); Malformin A2 (cyclo-D-Cys-D-Cys-L-Val-D-Leu-L-Val); Malformin A4 (cyclo-D-Cys-D-Cys-L-Val-D-Ile-L-Val); Malformin B1a (cyclo-D-Cys-D-Cys-L-Val-D-Leu-L-allo-Ile); Malformin B2 (cyclo-D-Cys-D-Cys-L-Val-D-Val-L-Leu); Malformin B3 (cyclo-D-Cys-D-Cys-L-Val-D-Ile-L-Leu); Malformin B4 (cyclo-D-Cys-D-Cys-L-Val-D-Ile-L-Ile); Malformin B5 (cyclo-D-Cys-D-Cys-L-Val-D-Val-L-Ile); Malformin C; Malformin B1B; Malformin A3 (cyclo-D-Cys-D-Cys-L-Val-D-Leu-L-Leu); Molybdän; Acetylxylan; Acetylated starch; Celluloseacetate; 3-amino-L-alanine; Urethane; Ethylenediamine; Aniline; Propionamide; (+)-kotanin; Hydroquinone; Inulin; Glycogen; γ-cyclodextrin; β-cyclodextrin; (R)-amygdalin; (R)-prunasin; Arbutin; Gentiobiose; Melezitose; Maltitol; Palatinose; β-methyl-D-xyloside; Salicin; Turanose; D-methyl lactate; D-ribono-1,4-lactone; Sebacic acid; Pyroglutamic acid; Octopamine; D-Galactono-1,4-lactone; β-methyl-D-glucoside; Maltotriose; Methyl pyruvate; Tyramine; L-lyxose; Ethanolamine; D-Asparagine; D-Alanine; L-Homoserine; N-phthaloyl-L-glutamic acid; Ethylamine; Histamine; Phenylethylamine; Formamide; β-D-glucuronamide; Lactamide; N-Acetyl-D-glucosamine; N-acetyl-D-mannosamine; Adenosine; Guanine; Guanosine; Inosine; Parabanic acid; 2-aminopentanoic acid; 5-aminopentanoic acid; Nigragillin; Azanigerone B; Azanigerone C; Azanigerone D; Pyranonigrin A; Pyranonigrin J; Pyranonigrin I; Pyranonigrin H; Pyranonigrin E; Pyranonigrin G; Pyranonigrin K; trans-urocanic acid; Cystine; L-cysteic acid; TAN-1612; Starch; Arabinan; Xylan.
Boundary reactions, extracellular, leaves the system: Galactan; Maltodextrin; Pectin; γ-aminobutyric acid; 3-Guanidinopropionate; L-homoarginine; Guanidinoacetate; Zinc; Rhamnogalacturonan; quercetin 3-O-β-D-glucopyranoside; O-Phosphotyrosine; Naringenin; Monogalactosyl-diacylglycerol; Methylated galacturonate; Methanethiol; Monoacyl-choline; Hesperidin; hesperetin 7-O-β-D-glucoside; (−)-gallocatechin; Fe2+; Feruloylated arabinoxylan; D-Phenylalanine; Carbon monoxide; chlorogenic acid; Carboxylic acid; Cinnamoylated arabinoxylan; beta-1,4-Mannan; Arsenous acid; 1,2-alpha-mannobiose; Chitin; xyloglucan (beta-1,4-glucose backbone with alpha-6,1-Xylose); Phloroglucinol carboxylic acid; Phlorizin; Phloroglucinol; Phloretic acid; Triacetate lactone; nygerone A; Rubrofusarin B; Tetraacetic acid lactone; 1,3,6,8-Tetrahydroxynaphthalene; Fonsecin; Recycled fonsecinone C; Fonsecinone C; Recycled fonsecinone B; Fonsecinone B; Fonsecinone A; Aurasperone A; Asperrubrol; Asperpyrone C; Asperpyrone B; Ochratoxin alpha; Glycyrrhizinic acid; cyclo-(VVFF); Isethionic acid; Demethyl agglomerin F; Arsenic acid; alpha-Aminopropiononitrile; beta-D-Fructose; beta-D-Galactose; Heptanoate; 2-(β-D-glucopyranosyluronic acid)-D-glucuronic acid; Glycyrrhetinic acid; (E)-indol-3-ylacetaldoxime; 3-Indoleacetonitrile; cis-3-hydroxy-L-proline; trans-3-hydroxy-L-proline; 2,4-dihydroxy-3,5,6-trimethylbenzaldehyde.
Boundary reactions, extracellular, both ways: alpha-D-Glucose; Water; Nitrate; Oxygen; Orthophosphate; Sulfate; Potassium; Calcium cation.
Boundary reactions, cytoplasm, leaves the system: A. niger biomass; beta-L-Arabinose.
Boundary reactions, cytoplasm, closed by default: Artificial metabolite. A group of small molecules found in the biomass; Protein; Artificial metabolite. The metabolites found in the biomass. Measured in grams; Cellwall (1 g dry cellwall); Deoxyribonucleic acid; Ribonucleic acid.
Boundary reactions, mitochondria, closed by default: Deoxyribonucleic acid; Ribonucleic acid.